Organism: Beta vulgaris
Source: MapMan bin assignment (PLAZA 5.0)

Genes assigned to this bin (1):
- EL10Ac2g04785

MapMan bin: Phytohormone action > jasmonic acid > perception and signal transduction > receptor complex > component COI
Identifier: 11.7.2.1.1
Parent bin: Phytohormone action > jasmonic acid > perception and signal transduction > receptor complex
